ecModel_batch_improved (Yeast-Species-GEMs, ec_Lachancea_fermentati_GEM): Lysine degradation
Organism: Lachancea fermentati
19 reactions and 14 genes.

1. aldehyde dehydrogenase (acetylaldehyde, NAD), EC 1.2.1.5
   acetaldehyde + H2O + NAD → acetate + 2 H+ + NADH  (mitochondrion)
   Genes: A0A1G4MIB6_LACFM or A0A1G4MIB6_LACFM or A0A1G4M7Q9_LACFM or A0A1G4MC91_LACFM

2. aldehyde dehydrogenase (acetylaldehyde, NADP), EC 1.2.1.5
   acetaldehyde + H2O + NADP(+) → acetate + 2 H+ + NADPH  (mitochondrion)
   Genes: A0A1G4MIB6_LACFM or A0A1G4MIB6_LACFM or A0A1G4M7Q9_LACFM or A0A1G4MC91_LACFM

3. aldehyde dehydrogenase (indole-3-acetaldehyde, NAD), EC 1.2.1.5
   H2O + indol-3-ylacetaldehyde + NAD → 2 H+ + indole-3-acetate + NADH  (mitochondrion)
   Genes: A0A1G4MIB6_LACFM or A0A1G4MIB6_LACFM or A0A1G4M7Q9_LACFM or A0A1G4MC91_LACFM

4. aldehyde dehydrogenase (indole-3-acetaldehyde, NADP), EC 1.2.1.5
   H2O + indol-3-ylacetaldehyde + NADP(+) → 2 H+ + indole-3-acetate + NADPH  (mitochondrion)
   Genes: A0A1G4MIB6_LACFM or A0A1G4MIB6_LACFM or A0A1G4M7Q9_LACFM or A0A1G4MC91_LACFM

5. Aminobutyraldehyde dehydrogenase, EC 1.2.1.5
   4-aminobutanal + H2O + NAD → gamma-aminobutyrate + 2 H+ + NADH  (mitochondrion)
   Genes: A0A1G4MIB6_LACFM or A0A1G4MIB6_LACFM or A0A1G4M7Q9_LACFM or A0A1G4MC91_LACFM

6. saccharopine dehydrogenase (NADP, L-glutamate forming), EC 1.5.1.10
   H+ + L-allysine + L-glutamate + NADPH → H2O + L-saccharopine + NADP(+)  (cytoplasm)
   Genes: A0A1G4M8X1_LACFM

7. saccharopine dehydrogenase (NAD, L-lysine forming) (No1)
   H2O + L-saccharopine + NAD + 1.4775e-05 prot_A0A1G4MAH1 → 2-oxoglutarate + H+ + L-lysine + NADH  (cytoplasm)
   Genes: A0A1G4MAH1_LACFM

8. aldehyde dehydrogenase (acetaldehyde, NADP), EC 1.2.1.4
   acetaldehyde + H2O + NADP(+) → acetate + 2 H+ + NADPH  (cytoplasm)
   Genes: A0A1G4MIB6_LACFM or A0A1G4MIB6_LACFM or A0A1G4M7Q9_LACFM or A0A1G4MC91_LACFM

9. aldehyde dehydrogenase (indole-3-acetaldehyde, NADP), EC 1.2.1.4
   H2O + indol-3-ylacetaldehyde + NADP(+) → 2 H+ + indole-3-acetate + NADPH  (cytoplasm)
   Genes: A0A1G4MIB6_LACFM or A0A1G4MIB6_LACFM or A0A1G4M7Q9_LACFM or A0A1G4MC91_LACFM

10. succinate-semialdehyde dehydrogenase (NADP), EC 1.2.1.16
   H2O + NADP(+) + succinic semialdehyde → 2 H+ + NADPH + succinate  (cytoplasm)
   Genes: A0A1G4MKC3_LACFM or A0A1G4MAA4_LACFM

11. acetyl-CoA C-acetyltransferase, EC 2.3.1.9
   2 acetyl-CoA → acetoacetyl-CoA + CoA  (cytoplasm)
   Genes: A0A1G4MJJ4_LACFM

12. acetyl-CoA C-acetyltransferase (reversible), EC 2.3.1.9
   acetoacetyl-CoA + CoA → 2 acetyl-CoA  (cytoplasm)
   Genes: A0A1G4MJJ4_LACFM

13. acetyl-CoA C-acetyltransferase, EC 2.3.1.9
   2 acetyl-CoA → acetoacetyl-CoA + CoA  (mitochondrion)
   Genes: A0A1G4MJJ4_LACFM

14. acetyl-CoA C-acetyltransferase (reversible), EC 2.3.1.9
   acetoacetyl-CoA + CoA → 2 acetyl-CoA  (mitochondrion)
   Genes: A0A1G4MJJ4_LACFM

15. glycine-cleavage complex (lipoamide) (arm)
   dihydrolipoamide + NAD → pmet_r_0505  (mitochondrion)
   Genes: (A0A1G4MCK6_LACFM and A0A1G4MCM7_LACFM and A0A1G4M885_LACFM and A0A1G4M992_LACFM) or (A0A1G4MJZ1_LACFM and A0A1G4M885_LACFM and A0A1G4ME35_LACFM)

16. glycine-cleavage complex (lipoamide) (No1)
   3.0899e-07 prot_A0A1G4M885 [cytoplasm] + 3.0899e-07 prot_A0A1G4M992 [cytoplasm] + 3.0899e-07 prot_A0A1G4MCK6 [cytoplasm] + 3.0899e-07 prot_A0A1G4MCM7 [cytoplasm] + pmet_r_0505 [mitochondrion] → H+ [mitochondrion] + lipoamide [mitochondrion] + NADH [mitochondrion]
   Genes: A0A1G4MCK6_LACFM and A0A1G4MCM7_LACFM and A0A1G4M885_LACFM and A0A1G4M992_LACFM

17. oxoglutarate dehydrogenase (lipoamide) (No1)
   2-oxoglutarate [mitochondrion] + H+ [mitochondrion] + lipoamide [mitochondrion] + 4.2801e-07 prot_A0A1G4M885 [cytoplasm] + 4.2801e-07 prot_A0A1G4ME35 [cytoplasm] + 4.2801e-07 prot_A0A1G4MJZ1 [cytoplasm] → CO2 [mitochondrion] + S(8)-succinyldihydrolipoamide [mitochondrion]
   Genes: A0A1G4MJZ1_LACFM and A0A1G4M885_LACFM and A0A1G4ME35_LACFM

18. oxoglutarate dehydrogenase (dihydrolipoamide S-succinyltransferase) (No1)
   CoA [mitochondrion] + S(8)-succinyldihydrolipoamide [mitochondrion] + 3.0899e-07 prot_A0A1G4M885 [cytoplasm] + 3.0899e-07 prot_A0A1G4ME35 [cytoplasm] + 3.0899e-07 prot_A0A1G4MJZ1 [cytoplasm] → dihydrolipoamide [mitochondrion] + succinyl-CoA [mitochondrion]
   Genes: A0A1G4MJZ1_LACFM and A0A1G4M885_LACFM and A0A1G4ME35_LACFM

19. glycine-cleavage complex (lipoamide) (No2)
   3.0899e-07 prot_A0A1G4M885 [cytoplasm] + pmet_r_0505 [mitochondrion] + 3.0899e-07 prot_A0A1G4ME35 [cytoplasm] + 3.0899e-07 prot_A0A1G4MJZ1 [cytoplasm] → H+ [mitochondrion] + lipoamide [mitochondrion] + NADH [mitochondrion]
   Genes: A0A1G4MJZ1_LACFM and A0A1G4M885_LACFM and A0A1G4ME35_LACFM